Alginate biosynthesis in Streptomyces rubellomurinus

Class: Glycan biosynthesis. Proteins placed by automatic annotation (unreviewed entries).

Other members. Genes: VM95_09965 (A0A0F2TKQ8)
